Fatty acids biosynthesis in Halosimplex rubrum R27

Genome GCF_013415885.1 (Euryarchaeota); 5 of 15 orthologous groups present.

- FabG, 3-oxoacyl-[acyl-carrier-protein] reductase (COG1028; EC 1.1.1.100): HZS55_RS00020 (WP_179909734.1, 252 aa), HZS55_RS01120 (WP_179909935.1, 261 aa), HZS55_RS04160 (WP_179910483.1, 259 aa), HZS55_RS04315 (WP_179910512.1, 260 aa), HZS55_RS05235 (WP_179910678.1, 286 aa), HZS55_RS09945 (WP_179911523.1, 275 aa), HZS55_RS11485 (WP_179907806.1, 255 aa), HZS55_RS14620 (WP_246308271.1, 292 aa), HZS55_RS14850 (WP_179908371.1, 276 aa), HZS55_RS15600 (WP_179908503.1, 247 aa), HZS55_RS18685 (WP_179909063.1, 241 aa), HZS55_RS21410 (WP_179909557.1, 261 aa)
- PaaJ, Acetyl-CoA acetyltransferase (COG0183; EC 2.3.1.9): HZS55_RS09535 (WP_179911448.1, 388 aa), HZS55_RS15585 (WP_179908501.1, 383 aa), HZS55_RS19855 (WP_179909281.1, 387 aa), HZS55_RS21440 (WP_179909563.1, 379 aa)
- FadB, 3-hydroxyacyl-CoA dehydrogenase (COG1250; EC 1.1.1.35): HZS55_RS09665 (WP_179911474.1, 286 aa), HZS55_RS17640 (WP_179908881.1, 654 aa), HZS55_RS18650 (WP_179909056.1, 361 aa)
- CaiD, Enoyl-CoA hydratase/carnithine racemase (COG1024; EC 4.2.1.17;EC 4.2.1.149): HZS55_RS17640 (WP_179908881.1, 654 aa), HZS55_RS19890 (WP_179909288.1, 280 aa), HZS55_RS22335 (WP_179909727.1, 226 aa)
- CaiA, Acyl-CoA dehydrogenase (COG1960; EC 1.3.99.-): HZS55_RS01930 (WP_179910081.1, 389 aa), HZS55_RS09645 (WP_179911470.1, 380 aa), HZS55_RS11840 (WP_179907870.1, 384 aa), HZS55_RS12010 (WP_179907900.1, 379 aa), HZS55_RS17645 (WP_179908882.1, 385 aa), HZS55_RS17750 (WP_179908903.1, 378 aa)
Not found in this genome: AccA (COG0825), AccB (COG0511), AccC (COG0439), AccD (COG0777), FabD (COG0331), FabH (COG0332), FabA (COG0764), FabI (COG0623), FabB (COG0304), AcpP (COG0236)
